anthocyanin biosynthesis (pelargonidin 3-O-glucoside)

Organism: Zea mays Ki3
Source: MaizeGDB_E2P2_Ki3 E2P2 pathway table (computationally predicted pathway/genome database)

Identifier: PWY-7267
Pathway class: Anthocyanin Biosynthesis
Linked pathways: pelargonidin-3-O-β-D-glucoside -> salvianin biosynthesis; pelargonidin -> proanthocyanidins biosynthesis from flavanols; (2R,3S,4S)-leucopelargonidin -> proanthocyanidins biosynthesis from flavanols -> leucopelargonidin and leucocyanidin biosynthesis
Evidence in the reference record: experimental
References: PMID 12828368, 14561507, 16084717, 15282635, 11960739, 11820759, 11130659, 12376640, 11316805, 19673489, 11559107

Summary (from the reference record of this pathway):
General Background Anthocyanins are water-soluble, secondary plant products that constitute a major subgroup (about 15 to 20%) of flavonoids. Almost all vascular plants possess basic anthocyanins such as pelargonidin-3-O-glucoside (this pathway) and cyanidin-3-O-glucoside (anthocyanin biosynthesis) responsible for the red to magenta coloration of flowers and fruits and delphinidin-3-O-glucoside (anthocyanin biosynthesis (delphinidin 3-O-glucoside)) introducing blue tones to the floral organs of plants [PMID 11130659]. Anthocyanins play important roles as pigments of flowers and fruits in numerous plants across the plant kingdom to attract insects for pollination and act as protectants against UV-B irradiation [PMID 14561507]. They also exhibit anti-oxidant activities and therefore may serve as potential anticancer [PMID 16084717] and anti-arteriosclerosis compounds in human health [PMID 15282635] [PMID 12828368] [PMID 11960739]. Anthocyanines constitute biological active metabolites that also modulate inter-species relationships being intimately connected with the co-existence of plants with, e.g. insects, mammals, and birds [PMID 11820759]. About This Pathway As described for the biosynthesis of cyanidin- (see anthocyanin biosynthesis) and delphinidin-derived anthocyanins (see anthocyanin biosynthesis (delphinidin 3-O-glucoside)) pelargonidin-based pigments are built up in a series of two enzymes, the anthocyanidin synthase (ANS - synonym leucoanthocyanidin dioxygenase - LDOX) converting (2R,3S,4S)-leucopelargonidin to pelargonidin and the UDPG: flavonoid 3-O-glucosyltransferase (3-UGT) producing the first stable anthocyanin of this pathway, i.e. pelargonidin-3-O-β-D-glucoside (for a more comprehensive comment see - anthocyanin biosynthesis). The anthocyanidin synthase has been proposed to be a component of a macromolecular complex located at the endoplasmatic reticulum. In dependence on the enzymes involved in the complex (e.g. flavonoid 3',5'-hydroxylase) and their metabolic order the ANS is involved in the production of pelargonidin-derived pigments as found in strawberry [PMID 12376640] and recombinant petunia ANS expressed with 3-UGT in Escherichia coli [PMID 11316805]. However, specific data addressing this reaction with regard to kinetic parameter and substrate specificity remain to be reported. The flavonoid 3-O-glucosyltransferases involved in this pathway have been found to cover a broader spectrum of anthocyanidins. This is indicated by the occurrence of pelargonidin-3-O-β-D-glucoside in Vitis vinifera [PMID 19673489] and strawberry [PMID 11559107] representing species containing pelargonidin-derived anthocyanins.

Reactions in order:
1. (2R,3S,4S)-leucopelargonidin + 2-oxoglutarate + dioxygen => H+ + pelargonidin + succinate + CO2 + 2 H2O (EC 1.14.11.19; LEUCPEL-RXN)
   no enzyme is linked to this step in the database
2. UDP-α-D-glucose + pelargonidin => UDP + pelargonidin-3-O-β-D-glucoside + H+ (EC 2.4.1.115; PELUDP-RXN)
   enzyme: anthocyanidin 3-O-glucosyltransferase, encoded by Zm00029ab111130, Zm00029ab203610, Zm00029ab250500, Zm00029ab337650, Zm00029ab390210

Genes (5): Zm00029ab111130, Zm00029ab203610, Zm00029ab250500, Zm00029ab337650, Zm00029ab390210
